Pathway: RNA degradation - Mycoplasmopsis phocirhinis
KEGG pathway mphi03018
Organism: Mycoplasmopsis phocirhinis (Prokaryotes > Bacteria > Mycoplasmatota > Mycoplasmopsis)
Projected from a reference pathway through KEGG orthologs, so not all of it need apply to this organism.
Only part of this genome's gene assignments is listed here.
Class: Genetic Information Processing > Folding, sorting and degradation

[Genes]
dnaK (EG856_01625): molecular chaperone DnaK [K04043]
rnr (EG856_02535): ribonuclease R [K12573; EC 3.1.13.1]
